A KEGG organism pathway
Organism: Cricetulus griseus (Chinese hamster) (Eukaryotes > Animals > Mammals > Rodents)
Derived from the reference map by orthology, which does not show that the pathway is active here.

Interactions and regulation (reference wiring, genes placed by orthology)
- Key: -> activation, -| inhibition, => induced expression, =| repressed expression, --- binding, -+- dissociation, ..> indirect effect, -/- lost interaction, ... state change.
- 113831730 [IGH]/113831736 [IGH]/113838236 [IGH] -> the complex of Ms4a2 + Fcer1a + Fcer1g
- Inpp5d -| Phosphatidylinositol-3,4,5-trisphosphate
- Phosphatidylinositol-3,4,5-trisphosphate --- Plcg1/Plcg2
- Plcg1/Plcg2 -> D-myo-Inositol 1,4,5-trisphosphate
- Lyn -> Ms4a2; Fcer1g; Btk; Syk (phosphorylation)
- Lyn -| Fyn
- Btk -> Plcg1/Plcg2 (phosphorylation)
- Fyn -> Gab2 (phosphorylation)
- Gab2 -> Pik3ca group (Pik3ca, Pik3cb, Pik3cd, Pik3r1, Pik3r2, 100774067 [PIK3R1_2_3])
- Pik3ca group -> Pdpk1; Rac1 group (Rac1, Rac3, 113837706 [RAC1], 100767225 [RAC2])
- Pdpk1 -> Akt3/Akt2/Akt1
- Rac1 group -> Map2k4/Map2k7; Map2k3/100771767 [MAP2K6]
- Map2k3/100771767 [MAP2K6] -> Mapk14 group (Mapk14, Mapk12, Mapk11, Mapk13)
- Map2k4/Map2k7 -> Mapk9/Mapk8/100754361 [JNK]
- Syk -> Plcg1/Plcg2; Pik3ca group; Lcp2; Vav2/Vav1/Vav3; Lat (phosphorylation)
- Syk -> Gab2
- Syk --- Fcer1g
- Lcp2 -> Plcg1/Plcg2; Vav2/Vav1/Vav3
- Vav2/Vav1/Vav3 -> Rac1 group
- Lat -> Grb2
- Grb2 -> Sos1/Sos2
- Sos1/Sos2 -> Hras group (Hras, Kras, Nras, 100771078 [KRAS], 113837633 [KRAS], 113837935 [KRAS], 113837956 [KRAS], 113837960 [KRAS], 113838098 [KRAS], 113838146 [KRAS], 113838228 [KRAS], 113838326 [KRAS], 113838417 [KRAS], 113838488 [KRAS], 113838583 [KRAS], 113838653 [KRAS], 113838676 [KRAS], 113838679 [KRAS], 113838692 [KRAS], 113838722 [KRAS], 113838746 [KRAS], 113838796 [KRAS], 113838818 [KRAS], 113838871 [KRAS], 113838872 [KRAS], 113838876 [KRAS], 113838892 [KRAS], 113838898 [KRAS], 113838914 [KRAS], 113838921 [KRAS], 113838942 [KRAS], 113838943 [KRAS], 113839007 [KRAS], 113839011 [KRAS], 113839127 [KRAS], 118239746 [KRAS], 118239767 [KRAS], 118239768 [KRAS], 118239770 [KRAS], 118239801 [KRAS], 118239825 [KRAS])
- Hras group -> Raf1
- Raf1 -> Map2k1 group (Map2k1, Map2k2, 103158537 [MAP2K1], 113835540 [MAP2K1])
- Map2k1 group -> Mapk3/Mapk1 (phosphorylation)
- Mapk3/Mapk1 -> Pla2g4a group (Pla2g4a, Pla2g4c, Pla2g4f, Pla2g4e, Pla2g4b, Pla2g4d)
- Pla2g4a group -> Arachidonate
- 113831730 [IGH]/113831736 [IGH]/113838236 [IGH] -> the complex of Fcer1g + Ms4a2 + Fcer1a

Genes
- Alox5 (100772492): polyunsaturated fatty acid 5-lipoxygenase isoform X1 [K00461; EC 1.13.11.34]
- Pik3ca (100689251): phosphatidylinositol 4,5-bisphosphate 3-kinase catalytic subunit alpha isoform isoform X1 [K00922; EC 2.7.1.153]
- Pik3cb (100689252): phosphatidylinositol 4,5-bisphosphate 3-kinase catalytic subunit beta isoform isoform X2 [K00922; EC 2.7.1.153]
- Pik3cd (100769225): phosphatidylinositol 4,5-bisphosphate 3-kinase catalytic subunit delta isoform isoform X2 [K00922; EC 2.7.1.153]
- Plcg1 (100769697): 1-phosphatidylinositol 4,5-bisphosphate phosphodiesterase gamma-1 isoform X2 [K01116; EC 3.1.4.11]
- Pik3r1 (100750761): phosphatidylinositol 3-kinase regulatory subunit alpha isoform X1 [K02649]
- Pik3r2 (100771181): phosphatidylinositol 3-kinase regulatory subunit beta isoform X2 [K02649]
- 100774067: phosphatidylinositol 3-kinase regulatory subunit gamma isoform X1 [K02649]
- Prkca (100766006): protein kinase C alpha type isoform X2 [K02677; EC 2.7.11.13]
- Hras (100773737): GTPase HRas isoform X2 [K02833]
- Inpp5d (100764735): phosphatidylinositol 3,4,5-trisphosphate 5-phosphatase 1 isoform X2 [K03084; EC 3.1.3.86]
- Sos1 (100757521): son of sevenless homolog 1 isoform X2 [K03099]
- Sos2 (100769325): son of sevenless homolog 2 isoform X3 [K03099]
- Tnf (100764780): tumor necrosis factor isoform X1 [K03156]
- Grb2 (100769627): growth factor receptor-bound protein 2 isoform X1 [K04364]
- Raf1 (100769018): RAF proto-oncogene serine/threonine-protein kinase [K04366; EC 2.7.11.1]
- Map2k1 (100689403): dual specificity mitogen-activated protein kinase kinase 1 [K04368; EC 2.7.12.2]
- 103158537: Unknown dual specificity mitogen-activated protein kinase kinase 1-like isoform X2 [K04368; EC 2.7.12.2]
- 113835540: dual specificity mitogen-activated protein kinase kinase 1-like isoform X1 [K04368; EC 2.7.12.2]
- Map2k2 (100774204): dual specificity mitogen-activated protein kinase kinase 2 isoform X2 [K04369; EC 2.7.12.2]
- Mapk3 (100753149): mitogen-activated protein kinase 3 isoform X2 [K04371; EC 2.7.11.24]
- Mapk1 (100759514): mitogen-activated protein kinase 1 isoform X2 [K04371; EC 2.7.11.24]
- Rac1 (100756792): ras-related C3 botulinum toxin substrate 1 isoform X1 [K04392]
- 113837706: ras-related C3 botulinum toxin substrate 1-like [K04392]
- Map2k4 (100770977): dual specificity mitogen-activated protein kinase kinase 4 isoform X2 [K04430; EC 2.7.12.2]
- Map2k7 (100754421): dual specificity mitogen-activated protein kinase kinase 7 isoform X3 [K04431; EC 2.7.12.2]
- Map2k3 (100756793): dual specificity mitogen-activated protein kinase kinase 3 isoform X3 [K04432; EC 2.7.12.2]
- 100771767: dual specificity mitogen-activated protein kinase kinase 6 [K04433; EC 2.7.12.2]
- 100754361: mitogen-activated protein kinase 10 isoform X5 [K04440; EC 2.7.11.24]
- Mapk9 (100764964): mitogen-activated protein kinase 9 isoform X1 [K04440; EC 2.7.11.24]
- Mapk8 (100771734): mitogen-activated protein kinase 8 isoform X1 [K04440; EC 2.7.11.24]
- Mapk14 (100689104): mitogen-activated protein kinase 14 isoform X3 [K04441; EC 2.7.11.24]
- Mapk12 (100754042): mitogen-activated protein kinase 12 isoform X1 [K04441; EC 2.7.11.24]
- Mapk11 (100759172): mitogen-activated protein kinase 11 isoform X2 [K04441; EC 2.7.11.24]
- Mapk13 (100763519): mitogen-activated protein kinase 13 isoform X2 [K04441; EC 2.7.11.24]
- Akt3 (100752454): RAC-gamma serine/threonine-protein kinase [K04456; EC 2.7.11.1]
- Akt2 (100768351): RAC-beta serine/threonine-protein kinase isoform X2 [K04456; EC 2.7.11.1]
- Akt1 (100769460): RAC-alpha serine/threonine-protein kinase isoform X2 [K04456; EC 2.7.11.1]
- Csf2 (100765221): granulocyte-macrophage colony-stimulating factor [K05427]
- Il5 (100755060): interleukin-5 [K05428]
- Il4 (100755642): interleukin-4 [K05430]
- Il13 (100762597): interleukin-13 [K05435]
- Fyn (100772355): tyrosine-protein kinase Fyn isoform X2 [K05703; EC 2.7.10.2]
- Vav2 (100759294): guanine nucleotide exchange factor VAV2 isoform X2 [K05730]
- Vav1 (100765426): proto-oncogene vav isoform X1 [K05730]
- Vav3 (100768658): guanine nucleotide exchange factor VAV3 isoform X5 [K05730]
- Lyn (100754828): tyrosine-protein kinase Lyn isoform X2 [K05854; EC 2.7.10.2]
- Syk (100758656): tyrosine-protein kinase SYK [K05855; EC 2.7.10.2]
- Plcg2 (100752475): 1-phosphatidylinositol 4,5-bisphosphate phosphodiesterase gamma-2 [K05859; EC 3.1.4.11]
- Pdpk1 (100772477): 3-phosphoinositide-dependent protein kinase 1 isoform X2 [K06276; EC 2.7.11.1]
- 113831730: uncharacterized protein LOC113831730 [K06856]
- 113831736: immunoglobulin heavy variable 3-48 [K06856]
- 113838236: uncharacterized protein LOC113838236 [K06856]
- Lcp2 (100766904): lymphocyte cytosolic protein 2 isoform X2 [K07361]
- Lat (100764497): linker for activation of T-cells family member 1 isoform X1 [K07362]
- Btk (100772144): tyrosine-protein kinase BTK isoform X3 [K07370; EC 2.7.10.2]
- Kras (100763178): GTPase KRas isoform X4 [K07827]
- 100771078: Unknown GTPase KRas-like isoform X2 [K07827]
- 113837633: Unknown GTPase KRas-like isoform X1 [K07827]
- 113837935: Unknown GTPase KRas-like isoform X2 [K07827]
- 113837956: Unknown GTPase KRas-like [K07827]
- 113837960: Unknown GTPase KRas-like [K07827]
- 113838098: Unknown GTPase KRas-like [K07827]
- 113838146: Unknown GTPase KRas-like isoform X1 [K07827]
- 113838228: Unknown GTPase KRas-like isoform X1 [K07827]
- 113838326: Unknown GTPase KRas-like [K07827]
- 113838417: Unknown GTPase KRas-like isoform X1 [K07827]
- 113838488: Unknown GTPase KRas-like [K07827]
- 113838583: Unknown GTPase KRas-like isoform X1 [K07827]
- 113838653: Unknown GTPase KRas-like isoform X2 [K07827]
- 113838676: Unknown GTPase KRas-like [K07827]
- 113838679: Unknown GTPase KRas-like isoform X1 [K07827]
- 113838692: Unknown GTPase KRas-like [K07827]
- 113838722: Unknown GTPase KRas-like isoform X1 [K07827]
- 113838746: Unknown GTPase KRas-like [K07827]
- 113838796: Unknown GTPase KRas-like isoform X1 [K07827]
- 113838818: Unknown GTPase KRas-like [K07827]
- 113838871: Unknown GTPase KRas-like [K07827]
- 113838872: Unknown GTPase KRas-like [K07827]
- 113838876: Unknown GTPase KRas-like [K07827]
- 113838892: Unknown GTPase KRas-like [K07827]
- 113838898: Unknown GTPase KRas-like [K07827]
- 113838914: Unknown GTPase KRas-like [K07827]
- 113838921: Unknown GTPase KRas-like [K07827]
- 113838942: Unknown GTPase KRas-like isoform X1 [K07827]
- 113838943: Unknown GTPase KRas-like isoform X1 [K07827]
- 113839007: Unknown GTPase HRas-like isoform X1 [K07827]
- 113839011: Unknown GTPase KRas-like [K07827]
- 113839127: Unknown GTPase KRas-like [K07827]
- 118239746: Unknown GTPase KRas-like isoform X1 [K07827]
- 118239767: Unknown GTPase KRas-like isoform X1 [K07827]
- 118239768: Unknown GTPase KRas-like [K07827]
- 118239770: Unknown GTPase KRas-like [K07827]
- 118239801: Unknown GTPase KRas-like [K07827]
- 118239825: Unknown GTPase KRas-like isoform X1 [K07827]
- Nras (100757614): GTPase NRas [K07828]
- 100767225: ras-related C3 botulinum toxin substrate 2 isoform X2 [K07860]
- Rac3 (100757479): ras-related C3 botulinum toxin substrate 3 isoform X2 [K07861]
- Fcer1g (100768356): high affinity immunoglobulin epsilon receptor subunit gamma [K07983]
- Fcer1a (100756823): high affinity immunoglobulin epsilon receptor subunit alpha [K08089]
- Ms4a2 (100765095): high affinity immunoglobulin epsilon receptor subunit beta isoform X1 [K08090]
- Gab2 (100771626): GRB2-associated-binding protein 2 isoform X3 [K08091]
- Pla2g4a (100750927): cytosolic phospholipase A2 [K16342; EC 3.1.1.4]
- Pla2g4c (100754559): cytosolic phospholipase A2 gamma isoform X2 [K16342; EC 3.1.1.4]
- Pla2g4f (100770605): cytosolic phospholipase A2 zeta isoform X3 [K16342; EC 3.1.1.4]
- Pla2g4e (100770894): cytosolic phospholipase A2 epsilon [K16342; EC 3.1.1.4]
- Pla2g4b (100771756): cytosolic phospholipase A2 beta isoform X1 [K16342; EC 3.1.1.4]
- Pla2g4d (103158591): cytosolic phospholipase A2 delta [K16342; EC 3.1.1.4]
- Alox5ap (100760744): arachidonate 5-lipoxygenase-activating protein isoform X2 [K20735]

This pathway is Fc epsilon RI signaling pathway - Cricetulus griseus (Chinese hamster).
KEGG pathway cge04664
Class: Organismal Systems > Immune system

Fc epsilon RI-mediated signaling pathways in mast cells are initiated by the interaction of antigen (Ag) with IgE bound to the extracellular domain of the alpha chain of Fc epsilon RI. The activation pathways are regulated both positively and negatively by the interactions of numerous signaling molecules. Mast cells that are thus activated release preformed granules which contain biogenic amines (especially histamines) and proteoglycans (especially heparin). The activation of phospholipase A2 causes the release of membrane lipids followed by development of lipid mediators such as leukotrienes (LTC4, LTD4 and LTE4) and prostaglandins (especially PDG2). There is also secretion of cytokines, the most important of which are TNF-alpha, IL-4 and IL-5. These mediators and cytokines contribute to inflammatory responses.
